Organism: Ktedonobacter racemifer DSM 44963. Proteins placed by automatic annotation (unreviewed entries).

Member: 3-oxoacyl-[acyl-carrier-protein] reductase (EC 1.1.1.100). Genes: Krac_1347 (D6U6X0)
  a (3R)-hydroxyacyl-[ACP] + NADP(+) = a 3-oxoacyl-[ACP] + NADPH + H(+) [RHEA:17397]
Member: beta-ketoacyl-[acyl-carrier-protein] synthase I (EC 2.3.1.41); beta-ketoacyl-[acyl-carrier-protein] synthase II (EC 2.3.1.179). Genes: Krac_9674 (D6TDA7), Krac_9946 (D6TEM4), Krac_9156 (D6TRA6)
  a fatty acyl-[ACP] + malonyl-[ACP] + H(+) = a 3-oxoacyl-[ACP] + holo-[ACP] + CO2 [RHEA:22836]
  (9Z)-hexadecenoyl-[ACP] + malonyl-[ACP] + H(+) = 3-oxo-(11Z)-octadecenoyl-[ACP] + holo-[ACP] + CO2 [RHEA:55040]
Other members. Genes: acpP (Krac_7919, D6TLG4), acpP (Krac_8247, D6TMC9), Krac_9157 (D6TRA7)

Pathway: fatty acid biosynthesis (lipid metabolism) in Ktedonobacter racemifer DSM 44963.
